Pathway: Cell cycle - Buteo buteo (common buzzard)
KEGG pathway bbut04110
Organism: Buteo buteo (common buzzard) (Eukaryotes > Animals > Birds > Accipitriformes)
Projected from a reference pathway through KEGG orthologs, so not all of it need apply to this organism.
Only part of this genome's gene assignments is listed here.
Class: Cellular Processes > Cell growth and death

## Interactions and regulation (reference wiring, genes placed by orthology)
- Key: -> activation, -| inhibition, => induced expression, =| repressed expression, --- binding, -+- dissociation, ..> indirect effect, -/- lost interaction, ... state change.
- GSK3B -| CCND1/CCND2/CCND3 (phosphorylation)
- the complex of RBL1 + E2F5/E2F4 + TFDP1/TFDP2 =| MYC
- MYC -| ZBTB17
- ZBTB17 => CDKN2B
- CDKN2B -| the complex of CDK4/CDK6 + CCND1/CCND2/CCND3
- the complex of CDK4/CDK6 + CCND1/CCND2/CCND3 -| RBL1/RBL2; RB1/142028416 [RB1] (phosphorylation)
- RBL1/RBL2 -+- the complex of TFDP1/TFDP2 + E2F5/E2F4
- RB1/142028416 [RB1] -+- the complex of TFDP1/TFDP2 + E2F1/E2F2/E2F3
- the complex of TFDP1/TFDP2 + E2F1/E2F2/E2F3 => CCNE2/CCNE1
- the complex of SMAD4/142036998 [SMAD4] + SMAD2/SMAD3 => CDKN2B; CDKN1A/142041787 [CDKN1A]
- the complex of SMAD4/142036998 [SMAD4] + SMAD2/SMAD3 =| MYC
- CDKN1A/142041787 [CDKN1A] -| the complex of CDK4/CDK6 + CCND1/CCND2/CCND3; the complex of CDK2 + CCNE2/CCNE1; the complex of CDK2 + CCNA2/CCNA1
- the complex of CDK2 + CCNE2/CCNE1 -| CDKN1B/CDKN1C; RB1/142028416 [RB1] (phosphorylation)
- CDKN1B/CDKN1C --- the complex of CDK4/CDK6 + CCND1/CCND2/CCND3
- CDKN1B/CDKN1C -| the complex of CDK2 + CCNA2/CCNA1
- the complex of CDK2 + CCNA2/CCNA1 -| RB1/142028416 [RB1]; E2F1/E2F2/E2F3; FZR1 (phosphorylation)
- TGFB1/TGFB2/TGFB3 -> SMAD2/SMAD3 (indirect effect)
- the complex of SKP1/CUL1/RBX1 + SKP2 -| CDKN1B/CDKN1C; CDKN1A/142041787 [CDKN1A] (ubiquitination)
- MDM2 -| RB1/142028416 [RB1]; TP53
- TP53 => CDKN1A/142041787 [CDKN1A]; GADD45G/GADD45A/GADD45B; SFN
- GADD45G/GADD45A/GADD45B -> PCNA
- GADD45G/GADD45A/GADD45B -| CCNB1/CCNB2/CCNB3
- PCNA -| the complex of CDK4/CDK6 + CCND1/CCND2/CCND3
- SFN -| CCNB1/CCNB2/CCNB3
- EP300/CREBBP -> TP53
- ATM/ATR -> TP53; CHEK1 (phosphorylation)
- CHEK1 -> TP53 (phosphorylation)
- CHEK1 -| CDC25A; CDC25B (phosphorylation)
- CDC25A -> CDK4/CDK6; CDK2; CDK1 (dephosphorylation)
- CDC25B -> CDK1 (dephosphorylation)
- TTK -> MAD1L1 (phosphorylation)
- MAD1L1 -> MAD2L1/MAD2L2
- CDKN2C -| the complex of CDK4/CDK6 + CCND1/CCND2/CCND3
- BUB1 --- BUB3
- YWHAB group (YWHAB, YWHAZ, YWHAQ, YWHAE, YWHAG, YWHAH) --- CDC25B
- the complex of 142040504 [BUB1B] + MAD2L1/MAD2L2 + BUB3 -| ANAPC1 group (ANAPC1, ANAPC2, CDC27, ANAPC5, CDC16, ANAPC7, CDC23, ANAPC10, ANAPC11, CDC26, ANAPC13, ANAPC15, ANAPC16)
- the complex of CDC20 + ANAPC1 group -| PTTG1 (ubiquitination)
- the complex of CDC20 + ANAPC1 group -> the complex of FZR1 + ANAPC1 group (indirect effect)
- PTTG1 -| ESPL1
- ESPL1 -| the complex of SMC3 + STAG1/STAG2/142044736 [STAG1_2] + RAD21 + SMC1A/SMC1B
- the complex of FZR1 + ANAPC1 group -| PLK1 (ubiquitination)
- PLK1 -> CDC25B (phosphorylation)
- PLK1 -| PKMYT1 (phosphorylation)
- PKMYT1 -| CDK1 (phosphorylation)
- the complex of CDK7 + CCNH -> CDK1; CDK2 (phosphorylation)
- the complex of CDK1 + CCNA2/CCNA1 phosphorylates RB1/142028416 [RB1]
- the complex of CDK1 + CCNB1/CCNB2/CCNB3 -> PLK1 (phosphorylation)
- the complex of SKP1/CUL1/RBX1 + SKP2 -| the complex of CDK2 + CCNE2/CCNE1 (ubiquitination)
- ABL1 --- RB1/142028416 [RB1]
- HDAC2/HDAC1 --- RB1/142028416 [RB1]
- WEE1/142041853 [WEE1] -| CDK1 (phosphorylation)
- the complex of FBXO5 + ANAPC1 group -| FZR1
- CDC14B/CDC14A -> the complex of FZR1 + ANAPC1 group (dephosphorylation)
- TP53 =| CDKN1A/142041787 [CDKN1A]
- CDKN1A/142041787 [CDKN1A] -| FBXO5 (indirect effect)

## Genes
- CDK1 (142030617): cyclin-dependent kinase 1 [K02087; EC 2.7.11.22, 2.7.11.23]
- CDK4 (142040969): cyclin-dependent kinase 4 [K02089; EC 2.7.11.22]
- CDK6 (142040918): cyclin-dependent kinase 6 [K02091; EC 2.7.11.22]
- BUB1 (142034307): checkpoint serine/threonine-protein kinase [K02178; EC 2.7.11.1]
- BUB3 (142030416): cell cycle arrest protein BUB3 [K02180]
- CDK7 (142027354): cyclin-dependent kinase 7 [K02202; EC 2.7.11.22, 2.7.11.23]
- CDK2 (142041069): cyclin-dependent kinase 2 [K02206; EC 2.7.11.22]
- MCM5 (142041710): DNA replication licensing factor MCM5 [K02209; EC 5.6.2.3]
- MCM7 (142037758): DNA replication licensing factor MCM7 [K02210; EC 5.6.2.3]
- MCM4 (142029036): DNA replication licensing factor MCM4 [K02212; EC 5.6.2.3]
- CHEK1 (142034174): serine/threonine-protein kinase CHEK1 [K02216; EC 2.7.11.1]
- ESPL1 (142041082): separase [K02365; EC 3.4.22.49]
- MAD2L1 (142035283): mitotic spindle assembly checkpoint protein MAD2 [K02537]
- MCM2 (142042750): DNA replication licensing factor MCM2 [K02540; EC 5.6.2.3]
- MCM3 (142040755): DNA replication licensing factor MCM3 [K02541; EC 5.6.2.3]
- MCM6 (142031448): DNA replication licensing factor MCM6 [K02542; EC 5.6.2.3]
- ORC1 (142035225): origin recognition complex subunit 1 [K02603]
- ORC2 (142031154): origin recognition complex subunit 2 [K02604]
- ORC3 (142039736): origin recognition complex subunit 3 [K02605]
- ORC4 (142031486): origin recognition complex subunit 4 [K02606]
- ORC5 (142029786): origin recognition complex subunit 5 [K02607]
- ORC6 (142036701): origin recognition complex subunit 6 [K02608]
- GSK3B (142033878): glycogen synthase kinase 3 beta [K03083; EC 2.7.11.26]
- SKP1 (142044410): S-phase kinase-associated protein 1 [K03094]
- CUL1 (142043518): cullin 1 [K03347]
- ANAPC1 (142034304): anaphase-promoting complex subunit 1 [K03348]
- ANAPC2 (142044033): anaphase-promoting complex subunit 2 [K03349]
- CDC27 (142034656): anaphase-promoting complex subunit 3 [K03350]
- ANAPC5 (142037200): anaphase-promoting complex subunit 5 [K03352]
- CDC16 (142044631): anaphase-promoting complex subunit 6 [K03353]
- ANAPC7 (142037207): anaphase-promoting complex subunit 7 [K03354]
- CDC23 (142044530): anaphase-promoting complex subunit 8 [K03355]
- ANAPC10 (142034373): anaphase-promoting complex subunit 10 [K03357]
- ANAPC11 (142038600): anaphase-promoting complex subunit 11 [K03358]
- CDC26 (142043576): anaphase-promoting complex subunit 12 [K03359]
- CDC20 (142036130): cell division cycle 20, cofactor of APC complex [K03363]
- FZR1 (142035766): cell division cycle 20-like protein 1, cofactor of APC complex [K03364]
- PPP2R1A (142026130): serine/threonine-protein phosphatase 2A regulatory subunit A [K03456]
- RBX1 (142041820): E3 ubiquitin-protein ligase RBX1 [K03868; EC 2.3.2.32]
- SKP2 (142027359): F-box and leucine-rich repeat protein 1 (S-phase kinase-associated protein 2) [K03875]
- MYC (142029309): Myc proto-oncogene protein [K04377]
- PPP2CB (142035924): serine/threonine-protein phosphatase 2A catalytic subunit [K04382; EC 3.1.3.16]
- PPP2CA (142044434): serine/threonine-protein phosphatase 2A catalytic subunit [K04382; EC 3.1.3.16]
- GADD45G (142026942): growth arrest and DNA damage-inducible protein GADD45 gamma [K04402]
- GADD45A (142035527): growth arrest and DNA damage-inducible protein GADD45 alpha [K04402]
- GADD45B (142035603): growth arrest and DNA damage-inducible protein GADD45 beta [K04402]
- TP53 (142037531): cellular tumor antigen p53 isoform X1 [K04451]
- EP300 (142041979): histone acetyltransferase p300 [K04498; EC 2.3.1.48]
- CREBBP (142045690): CREB-binding protein isoform X1 [K04498; EC 2.3.1.48]
- SMAD2 (142027369): mothers against decapentaplegic homolog 2 isoform X1 [K04500]
- SMAD4 (142027290): mothers against decapentaplegic homolog 4 [K04501]
- 142036998: mothers against decapentaplegic homolog 4 [K04501]
- CCND1 (142040400): G1/S-specific cyclin-D1 [K04503]
- RBL1 (142044939): retinoblastoma-like protein 1 [K04681]
- E2F5 (142029145): transcription factor E2F4/5 [K04682]
- E2F4 (142036833): transcription factor E2F4/5 [K04682]
- TFDP1 (142044586): transcription factor Dp-1 [K04683]
- CDKN2B (142027056): cyclin-dependent kinase inhibitor 2B [K04685]
- ATM (142041314): serine-protein kinase ATM isoform X1 [K04728; EC 2.7.11.1]
- PCNA (142038332): proliferating cell nuclear antigen [K04802]
- CDC25B (142035980): M-phase inducer phosphatase 2 [K05866; EC 3.1.3.48]
- CCNB1 (142026705): G2/mitotic-specific cyclin-B1 [K05868]
- HDAC2 (142039811): histone deacetylase 1/2 [K06067; EC 3.5.1.98]
- HDAC1 (142040068): histone deacetylase 1/2 [K06067; EC 3.5.1.98]
- 142028416: retinoblastoma-associated protein [K06618]
- RB1 (142039559): retinoblastoma-associated protein [K06618]
- ABL1 (142044022): abelson tyrosine-protein kinase 1 [K06619; EC 2.7.10.2]
- E2F3 (142042464): transcription factor E2F3 [K06620]
- CDKN2C (142035207): cyclin-dependent kinase inhibitor 2C [K06622]
- CDKN1B (142042143): cyclin-dependent kinase inhibitor 1B [K06624]
- 142041787: cyclin-dependent kinase inhibitor 1A [K06625]
- CDKN1A (142043747): cyclin-dependent kinase inhibitor 1A [K06625]
- CCNE2 (142029185): G1/S-specific cyclin-E1 [K06626]
- CCNE1 (142036689): G1/S-specific cyclin-E1 [K06626]
- CCNA2 (142035227): cyclin-A [K06627]
- CCNA1 (142041591): cyclin-A [K06627]
- CDC45 (142037294): cell division control protein 45 [K06628]
- DBF4B (142034603): protein DBF4 [K06629]
- DBF4 (142040607): protein DBF4 [K06629]
- YWHAE (142033054): 14-3-3 protein epsilon [K06630]
- PLK1 (142045322): polo-like kinase 1 [K06631; EC 2.7.11.21]
- WEE1 (142040322): wee1-like protein kinase [K06632; EC 2.7.11.1]
- 142041853: wee1-like protein kinase [K06632; EC 2.7.11.1]
- PKMYT1 (142026077): membrane-associated tyrosine- and threonine-specific cdc2-inhibitory kinase [K06633; EC 2.7.11.1]
- CCNH (142026779): cyclin H [K06634]
- PTTG1 (142044306): securin [K06635]
- SMC1A (142028531): structural maintenance of chromosome 1 [K06636]
- SMC1B (142041952): structural maintenance of chromosome 1 [K06636]
- 142040504: mitotic checkpoint serine/threonine-protein kinase BUB1 beta [K06637; EC 2.7.11.1]
- CDC14B (142026587): cell division cycle 14 [K06639; EC 3.1.3.16, 3.1.3.48]
- CDC14A (142035971): cell division cycle 14 [K06639; EC 3.1.3.16, 3.1.3.48]
- ATR (142032742): serine/threonine-protein kinase ATR [K06640; EC 2.7.11.1]
- MDM2 (142044884): E3 ubiquitin-protein ligase Mdm2 isoform X1 [K06643; EC 2.3.2.27]
- SFN (142040635): stratifin [K06644]
- CDC25A (142038080): M-phase inducer phosphatase 1 [K06645; EC 3.1.3.48]
- SMC3 (142030348): structural maintenance of chromosome 3 (chondroitin sulfate proteoglycan 6) [K06669]
- RAD21 (142029261): cohesin complex subunit SCC1 [K06670]
- STAG1 (142032860): cohesin complex subunit SA-1/2 [K06671]
- STAG2 (142043239): cohesin complex subunit SA-1/2 [K06671]
- 142044736: cohesin complex subunit SA-1/2 [K06671]
- NIPBL (142027357): cohesin loading factor subunit SCC2 [K06672]
- MAD1L1 (142045377): mitotic spindle assembly checkpoint protein MAD1 [K06679]
- TTK (142039616): serine/threonine-protein kinase TTK/MPS1 [K08866; EC 2.7.12.1]
- E2F2 (142040178): transcription factor E2F2 [K09389]
- TFDP2 (142032746): transcription factor Dp-2 [K09392]
- CDKN1C (142039925): cyclin-dependent kinase inhibitor 1C [K09993]
- CCND2 (142042117): G1/S-specific cyclin-D2 [K10151]
- CCND3 (142044067): G1/S-specific cyclin-D3 isoform X1 [K10152]
- FBXO5 (142034512): F-box protein 5 [K10292]
- ZBTB17 (142030986): zinc finger and BTB domain-containing protein 17 [K10500]
- CDT1 (142036231): chromatin licensing and DNA replication factor 1 [K10727]
- ATRX (142043275): transcriptional regulator ATRX [K10779]
- MAU2 (142035625): MAternally affected uncoordination [K11266]
- PDS5A (142029753): sister chromatid cohesion protein PDS5 [K11267]
- PDS5B (142041615): sister chromatid cohesion protein PDS5 [K11267]
- ESCO1 (142028981): N-acetyltransferase [K11268; EC 2.3.1.-]
- ESCO2 (142040720): N-acetyltransferase [K11268; EC 2.3.1.-]
- DDX11 (142041842): chromosome transmission fidelity protein 1 [K11273; EC 5.6.2.7]
- HDAC8 (142043017): histone deacetylase 8 [K11405; EC 3.5.1.98]
- 142037780: aurora kinase B [K11479; EC 2.7.11.1]
- NDC80 (142028971): kinetochore protein NDC80 [K11547]
- SGO1 (142042321): shugoshin-like 1 [K11580]
- PPP2R5E (142031863): serine/threonine-protein phosphatase 2A regulatory subunit B' [K11584]
- PPP2R5C (142031931): serine/threonine-protein phosphatase 2A regulatory subunit B' [K11584]
- PPP2R5D (142037798): serine/threonine-protein phosphatase 2A regulatory subunit B' [K11584]
- PPP2R5A (142037933): serine/threonine-protein phosphatase 2A regulatory subunit B' [K11584]
- ANAPC13 (142032875): anaphase-promoting complex subunit 13 [K12456]
- TGFB1 (142026890): transforming growth factor beta-1 [K13375]
- TGFB2 (142037912): transforming growth factor beta-2 [K13376]
- TGFB3 (142032054): transforming growth factor beta-3 [K13377]
- MAD2L2 (142030909): mitotic spindle assembly checkpoint protein MAD2B [K13728]
- YWHAB (142025723): 14-3-3 protein beta/theta/zeta [K16197]
- YWHAZ (142029219): 14-3-3 protein beta/theta/zeta [K16197]
- YWHAQ (142040851): 14-3-3 protein beta/theta/zeta [K16197]
- YWHAG (142033012): 14-3-3 protein gamma/eta [K16198]
- YWHAH (142037353): 14-3-3 protein gamma/eta [K16198]
- RBL2 (142036733): retinoblastoma-like protein 2 [K16332]
- E2F1 (142028693): transcription factor E2F1 [K17454]
- CCNB2 (142039130): G2/mitotic-specific cyclin-B2 [K21770]
- CCNB3 (142043303): G2/mitotic-specific cyclin-B3 [K21771]
- TRIP13 (142042452): pachytene checkpoint protein 2 [K22399]
- SMAD3 (142038828): mothers against decapentaplegic homolog 3 isoform X1 [K23605]
- WAPL (142030086): wings apart-like protein [K25163]
- ANAPC15 (142041465): anaphase-promoting complex subunit 15 [K25228]
- ANAPC16 (142030028): anaphase-promoting complex subunit 16 [K25229]
- MAD2L1BP (142038037): MAD2L1-binding protein [K26093]
- MTBP (142029276): Mdm2-binding protein [K26116]
- TICRR (142039008): Treslin [K26117]
